Organism: Fasciolopsis buskii. Proteins placed by automatic annotation (unreviewed entries).

Member: aldose 1-epimerase (EC 5.1.3.3). Genes: FBUS_03732 (A0A8E0VN94)
  alpha-D-glucose = beta-D-glucose [RHEA:10264]
  alpha-D-galactose = beta-D-galactose [RHEA:28675]
Member: hexokinase (EC 2.7.1.1); glucokinase (EC 2.7.1.2). Genes: FBUS_04951 (A0A8E0RQJ4)
  D-glucose + ATP = D-glucose 6-phosphate + ADP + H(+) [RHEA:17825]
  a D-hexose + ATP = a D-hexose 6-phosphate + ADP + H(+) [RHEA:22740]
Member: hexokinase (EC 2.7.1.1); glucokinase (EC 2.7.1.2). Genes: FBUS_00347 (A0A8E0S3G4)
  D-glucose + ATP = D-glucose 6-phosphate + ADP + H(+) [RHEA:17825]
  a D-hexose + ATP = a D-hexose 6-phosphate + ADP + H(+) [RHEA:22740]
  D-fructose + ATP = D-fructose 6-phosphate + ADP + H(+) [RHEA:16125]
  D-mannose + ATP = D-mannose 6-phosphate + ADP + H(+) [RHEA:11028]

Pathway: hexose metabolism (carbohydrate metabolism) in Fasciolopsis buskii.
